Organism: Desulfurivibrio alkaliphilus AHT 2. Proteins placed by automatic annotation (unreviewed entries).

Sub-pathway: 5-phospho-alpha-D-ribose 1-diphosphate from D-ribose 5-phosphate (route I)
Step 1 of 1: ribose-phosphate diphosphokinase (EC 2.7.6.1). Genes: prs (DaAHT2_0600, D6Z151)
  D-ribose 5-phosphate + ATP = 5-phospho-alpha-D-ribose 1-diphosphate + AMP + H(+) [RHEA:15609]

Pathway: 5-phospho-alpha-D-ribose 1-diphosphate biosynthesis (metabolic intermediate biosynthesis) in Desulfurivibrio alkaliphilus AHT 2.
